Pathway: Tropane, piperidine and pyridine alkaloid biosynthesis - Andrographis paniculata
KEGG pathway apan00960
Organism: Andrographis paniculata (Eukaryotes > Plants > Eudicots > Acanthus family)
The steps and any description are KEGG's general ones. This genome's genes are matched to them by orthology.
Class: Metabolism > Biosynthesis of other secondary metabolites

## Reactions
Delta1-Piperideine-2-carboxylate => L-Pipecolate. L-Pipecolate + NAD+ <=> Delta1-Piperideine-2-carboxylate + NADH + H+ (R02201, EC 1.5.1.1). Catalysed by 1-piperideine-2-carboxylate/1-pyrroline-2-carboxylate reductase [NAD(P)H]: 127244728.
Delta1-Piperideine-2-carboxylate => L-Pipecolate. L-Pipecolate + NADP+ <=> Delta1-Piperideine-2-carboxylate + NADPH + H+ (R02203, EC 1.5.1.1). Catalysed by 1-piperideine-2-carboxylate/1-pyrroline-2-carboxylate reductase [NAD(P)H]: 127244728.
Cadaverine => 5-Aminopentanal. Cadaverine + H2O + Oxygen <=> 5-Aminopentanal + Ammonia + Hydrogen peroxide (R06740, EC 1.4.3.21). Catalysed by primary-amine oxidase: 127240372, 127240374, 127246084, 127246532, 127248627, 127249271, 127251223, 127255227.
Phenylpyruvate => Phenyllactate. Phenyllactate + NAD+ <=> Phenylpyruvate + NADH + H+ (R01370, EC 1.1.1.237). Catalysed by hydroxyphenylpyruvate reductase: 127254183.
Phenylpyruvate => Phenyllactate. Phenyllactate + NADP+ <=> Phenylpyruvate + NADPH + H+ (R01371, EC 1.1.1.237). Catalysed by hydroxyphenylpyruvate reductase: 127254183.
L-Phenylalanine <=> Phenylpyruvate. L-Phenylalanine + 2-Oxoglutarate <=> Phenylpyruvate + L-Glutamate (R00694, EC 2.6.1.1, 2.6.1.5, 2.6.1.9). Catalysed by aspartate aminotransferase, chloroplastic: 127255933; tyrosine aminotransferase: 127247807, 127248078, 127266152, 127266153; histidinol-phosphate aminotransferase: 127244248, 127263670; aspartate aminotransferase, cytoplasmic: 127243477, 127263757; aspartate aminotransferase, mitochondrial: 127254163; bifunctional aspartate aminotransferase and glutamate/aspartate-prephenate aminotransferase: 127258587.
N-Methylputrescine => 1-Methylpyrrolinium. N-Methylputrescine + Oxygen + H+ <=> 1-Methylpyrrolinium + Hydrogen peroxide + Ammonia (R04027, EC 1.4.3.21). Catalysed by primary-amine oxidase: 127240372, 127240374, 127246084, 127246532, 127248627, 127249271, 127251223, 127255227.
Tropinone => Tropine. Tropine + NADP+ <=> Tropinone + NADPH + H+ (R02832, EC 1.1.1.206). Catalysed by tropinone reductase I: 127251848, 127259367, 127259389, 127259391, 127259649, 127259910, 127259922, 127260036, 127260084.
